A KEGG organism pathway
Organism: Acinetobacter lwoffii (Prokaryotes > Bacteria > other Gammaproteobacteria > Acinetobacter)
The steps and any description are KEGG's general ones. This genome's genes are matched to them by orthology.

Reaction sequence 1:
1. Acetyl-[acyl-carrier protein] + Malonyl-[acyl-carrier protein] => Acetoacetyl-[acp]. Acetyl-[acyl-carrier protein] + Malonyl-[acyl-carrier protein] <=> Acetoacetyl-[acp] + CO2 + Acyl-carrier protein (R04355, EC 2.3.1.41). Catalysed by 3-oxoacyl-[acyl-carrier-protein] synthase I: FOB21_13310.
2. Acetoacetyl-[acp] <=> (3R)-3-Hydroxybutanoyl-[acyl-carrier protein]. (3R)-3-Hydroxybutanoyl-[acyl-carrier protein] + NADP+ <=> Acetoacetyl-[acp] + NADPH + H+ (R04533, EC 1.1.1.100). Catalysed by 3-oxoacyl-[acyl-carrier protein] reductase: fabG (FOB21_13265), FOB21_14610, FOB21_02920.
3. (3R)-3-Hydroxybutanoyl-[acyl-carrier protein] <=> But-2-enoyl-[acyl-carrier protein]. (3R)-3-Hydroxybutanoyl-[acyl-carrier protein] <=> But-2-enoyl-[acyl-carrier protein] + H2O (R04428, EC 4.2.1.59). Catalysed by 3-hydroxyacyl-[acyl-carrier-protein] dehydratase: fabZ (FOB21_16600).
4. But-2-enoyl-[acyl-carrier protein] <=> Butyryl-[acp]. Butyryl-[acp] + NAD+ <=> But-2-enoyl-[acyl-carrier protein] + NADH + H+ (R04429, EC 1.3.1.9). Catalysed by enoyl-[acyl-carrier protein] reductase I: FOB21_12250. Alternatively: Butyryl-[acp] + NADP+ <=> But-2-enoyl-[acyl-carrier protein] + NADPH + H+ (R04430, EC 1.3.1.10). Catalysed by enoyl-[acyl-carrier protein] reductase I: FOB21_12250.
5. Butyryl-[acp] + Malonyl-[acyl-carrier protein] => 3-Oxohexanoyl-[acp]. Butyryl-[acp] + Malonyl-[acyl-carrier protein] <=> 3-Oxohexanoyl-[acp] + CO2 + Acyl-carrier protein (R04952, EC 2.3.1.41). Catalysed by 3-oxoacyl-[acyl-carrier-protein] synthase I: FOB21_13310.
6. 3-Oxohexanoyl-[acp] <=> (3R)-3-Hydroxyhexanoyl-[acyl-carrier protein]. (3R)-3-Hydroxyhexanoyl-[acyl-carrier protein] + NADP+ <=> 3-Oxohexanoyl-[acp] + NADPH + H+ (R04953, EC 1.1.1.100). Catalysed by 3-oxoacyl-[acyl-carrier protein] reductase: fabG, FOB21_14610, FOB21_02920.
7. (3R)-3-Hydroxyhexanoyl-[acyl-carrier protein] <=> trans-Hex-2-enoyl-[acp]. (3R)-3-Hydroxyhexanoyl-[acyl-carrier protein] <=> trans-Hex-2-enoyl-[acp] + H2O (R04954, EC 4.2.1.59). Catalysed by 3-hydroxyacyl-[acyl-carrier-protein] dehydratase: fabZ.
8. trans-Hex-2-enoyl-[acp] <=> Hexanoyl-[acp]. Hexanoyl-[acp] + NAD+ <=> trans-Hex-2-enoyl-[acp] + NADH + H+ (R04955, EC 1.3.1.9). Catalysed by enoyl-[acyl-carrier protein] reductase I: FOB21_12250. Alternatively: Hexanoyl-[acp] + NADP+ <=> trans-Hex-2-enoyl-[acp] + NADPH + H+ (R04956, EC 1.3.1.10). Catalysed by enoyl-[acyl-carrier protein] reductase I: FOB21_12250.
9. Hexanoyl-[acp] + Malonyl-[acyl-carrier protein] => 3-Oxooctanoyl-[acp]. Hexanoyl-[acp] + Malonyl-[acyl-carrier protein] <=> 3-Oxooctanoyl-[acp] + CO2 + Acyl-carrier protein (R04957, EC 2.3.1.41). Catalysed by 3-oxoacyl-[acyl-carrier-protein] synthase I: FOB21_13310.
10. 3-Oxooctanoyl-[acp] <=> (3R)-3-Hydroxyoctanoyl-[acyl-carrier protein]. (3R)-3-Hydroxyoctanoyl-[acyl-carrier protein] + NADP+ <=> 3-Oxooctanoyl-[acp] + NADPH + H+ (R04536, EC 1.1.1.100). Catalysed by 3-oxoacyl-[acyl-carrier protein] reductase: fabG, FOB21_14610, FOB21_02920.
11. (3R)-3-Hydroxyoctanoyl-[acyl-carrier protein] <=> trans-Oct-2-enoyl-[acp]. (3R)-3-Hydroxyoctanoyl-[acyl-carrier protein] <=> trans-Oct-2-enoyl-[acp] + H2O (R04537, EC 4.2.1.59). Catalysed by 3-hydroxyacyl-[acyl-carrier-protein] dehydratase: fabZ.
12. trans-Oct-2-enoyl-[acp] <=> Octanoyl-[acp]. Octanoyl-[acp] + NAD+ <=> trans-Oct-2-enoyl-[acp] + NADH + H+ (R04958, EC 1.3.1.9). Catalysed by enoyl-[acyl-carrier protein] reductase I: FOB21_12250. Alternatively: Octanoyl-[acp] + NADP+ <=> trans-Oct-2-enoyl-[acp] + NADPH + H+ (R04959, EC 1.3.1.10). Catalysed by enoyl-[acyl-carrier protein] reductase I: FOB21_12250.
13. Octanoyl-[acp] + Malonyl-[acyl-carrier protein] => 3-Oxodecanoyl-[acp]. Octanoyl-[acp] + Malonyl-[acyl-carrier protein] <=> 3-Oxodecanoyl-[acp] + CO2 + Acyl-carrier protein (R04960, EC 2.3.1.41). Catalysed by 3-oxoacyl-[acyl-carrier-protein] synthase I: FOB21_13310.
14. 3-Oxodecanoyl-[acp] <=> (3R)-3-Hydroxydecanoyl-[acyl-carrier protein]. (3R)-3-Hydroxydecanoyl-[acyl-carrier protein] + NADP+ <=> 3-Oxodecanoyl-[acp] + NADPH (R04534, EC 1.1.1.100). Catalysed by 3-oxoacyl-[acyl-carrier protein] reductase: fabG, FOB21_14610, FOB21_02920.
15. (3R)-3-Hydroxydecanoyl-[acyl-carrier protein] <=> trans-Dec-2-enoyl-[acp]. (3R)-3-Hydroxydecanoyl-[acyl-carrier protein] <=> trans-Dec-2-enoyl-[acp] + H2O (R04535, EC 4.2.1.59). Catalysed by 3-hydroxyacyl-[acyl-carrier-protein] dehydratase: fabZ.
16. trans-Dec-2-enoyl-[acp] <=> Decanoyl-[acp]. Decanoyl-[acp] + NAD+ <=> trans-Dec-2-enoyl-[acp] + NADH + H+ (R04961, EC 1.3.1.9). Catalysed by enoyl-[acyl-carrier protein] reductase I: FOB21_12250. Alternatively: Decanoyl-[acp] + NADP+ <=> trans-Dec-2-enoyl-[acp] + NADPH + H+ (R04962, EC 1.3.1.10). Catalysed by enoyl-[acyl-carrier protein] reductase I: FOB21_12250.
17. Decanoyl-[acp] + Malonyl-[acyl-carrier protein] => 3-Oxododecanoyl-[acp]. Decanoyl-[acp] + Malonyl-[acyl-carrier protein] <=> 3-Oxododecanoyl-[acp] + CO2 + Acyl-carrier protein (R04963, EC 2.3.1.41). Catalysed by 3-oxoacyl-[acyl-carrier-protein] synthase I: FOB21_13310.
18. 3-Oxododecanoyl-[acp] <=> (3R)-3-Hydroxydodecanoyl-[acyl-carrier protein]. (3R)-3-Hydroxydodecanoyl-[acyl-carrier protein] + NADP+ <=> 3-Oxododecanoyl-[acp] + NADPH + H+ (R04964, EC 1.1.1.100). Catalysed by 3-oxoacyl-[acyl-carrier protein] reductase: fabG, FOB21_14610, FOB21_02920.
19. (3R)-3-Hydroxydodecanoyl-[acyl-carrier protein] <=> trans-Dodec-2-enoyl-[acp]. (3R)-3-Hydroxydodecanoyl-[acyl-carrier protein] <=> trans-Dodec-2-enoyl-[acp] + H2O (R04965, EC 4.2.1.59). Catalysed by 3-hydroxyacyl-[acyl-carrier-protein] dehydratase: fabZ.
20. trans-Dodec-2-enoyl-[acp] <=> Dodecanoyl-[acyl-carrier protein]. Dodecanoyl-[acyl-carrier protein] + NAD+ <=> trans-Dodec-2-enoyl-[acp] + NADH + H+ (R04724, EC 1.3.1.9). Catalysed by enoyl-[acyl-carrier protein] reductase I: FOB21_12250. Alternatively: Dodecanoyl-[acyl-carrier protein] + NADP+ <=> trans-Dodec-2-enoyl-[acp] + NADPH + H+ (R04725, EC 1.3.1.10). Catalysed by enoyl-[acyl-carrier protein] reductase I: FOB21_12250.
21. Dodecanoyl-[acyl-carrier protein] + Malonyl-[acyl-carrier protein] => 3-Oxotetradecanoyl-[acp]. Dodecanoyl-[acyl-carrier protein] + Malonyl-[acyl-carrier protein] <=> 3-Oxotetradecanoyl-[acp] + CO2 + Acyl-carrier protein (R04726, EC 2.3.1.41). Catalysed by 3-oxoacyl-[acyl-carrier-protein] synthase I: FOB21_13310.
22. 3-Oxotetradecanoyl-[acp] <=> (3R)-3-Hydroxytetradecanoyl-[acyl-carrier protein]. (3R)-3-Hydroxytetradecanoyl-[acyl-carrier protein] + NADP+ <=> 3-Oxotetradecanoyl-[acp] + NADPH + H+ (R04566, EC 1.1.1.100). Catalysed by 3-oxoacyl-[acyl-carrier protein] reductase: fabG, FOB21_14610, FOB21_02920.
23. (3R)-3-Hydroxytetradecanoyl-[acyl-carrier protein] <=> trans-Tetradec-2-enoyl-[acp]. (3R)-3-Hydroxytetradecanoyl-[acyl-carrier protein] <=> trans-Tetradec-2-enoyl-[acp] + H2O (R04568, EC 4.2.1.59). Catalysed by 3-hydroxyacyl-[acyl-carrier-protein] dehydratase: fabZ.
24. trans-Tetradec-2-enoyl-[acp] <=> Tetradecanoyl-[acp]. Tetradecanoyl-[acp] + NAD+ <=> trans-Tetradec-2-enoyl-[acp] + NADH + H+ (R04966, EC 1.3.1.9). Catalysed by enoyl-[acyl-carrier protein] reductase I: FOB21_12250. Alternatively: Tetradecanoyl-[acp] + NADP+ <=> trans-Tetradec-2-enoyl-[acp] + NADPH + H+ (R04967, EC 1.3.1.10). Catalysed by enoyl-[acyl-carrier protein] reductase I: FOB21_12250.
25. Tetradecanoyl-[acp] + Malonyl-[acyl-carrier protein] => 3-Oxohexadecanoyl-[acp]. Tetradecanoyl-[acp] + Malonyl-[acyl-carrier protein] <=> 3-Oxohexadecanoyl-[acp] + CO2 + Acyl-carrier protein (R04968, EC 2.3.1.41). Catalysed by 3-oxoacyl-[acyl-carrier-protein] synthase I: FOB21_13310.
26. 3-Oxohexadecanoyl-[acp] <=> (3R)-3-Hydroxypalmitoyl-[acyl-carrier protein]. (3R)-3-Hydroxypalmitoyl-[acyl-carrier protein] + NADP+ <=> 3-Oxohexadecanoyl-[acp] + NADPH + H+ (R04543, EC 1.1.1.100). Catalysed by 3-oxoacyl-[acyl-carrier protein] reductase: fabG, FOB21_14610, FOB21_02920.
27. (3R)-3-Hydroxypalmitoyl-[acyl-carrier protein] <=> trans-Hexadec-2-enoyl-[acp]. (3R)-3-Hydroxypalmitoyl-[acyl-carrier protein] <=> trans-Hexadec-2-enoyl-[acp] + H2O (R04544, EC 4.2.1.59). Catalysed by 3-hydroxyacyl-[acyl-carrier-protein] dehydratase: fabZ.
28. trans-Hexadec-2-enoyl-[acp] <=> Hexadecanoyl-[acp]. Hexadecanoyl-[acp] + NAD+ <=> trans-Hexadec-2-enoyl-[acp] + NADH + H+ (R04969, EC 1.3.1.9). Catalysed by enoyl-[acyl-carrier protein] reductase I: FOB21_12250. Alternatively: Hexadecanoyl-[acp] + NADP+ <=> trans-Hexadec-2-enoyl-[acp] + NADPH + H+ (R04970, EC 1.3.1.10). Catalysed by enoyl-[acyl-carrier protein] reductase I: FOB21_12250.

Reaction sequence 2 (genes listed for only part of it):
1. Acetyl-CoA <=> Malonyl-CoA. ATP + Acetyl-CoA + HCO3- <=> ADP + Orthophosphate + Malonyl-CoA (R00742, EC 6.4.1.2). Catalysed by acetyl-CoA carboxylase, biotin carboxylase subunit: accC (FOB21_01185); acetyl-CoA carboxylase carboxyl transferase subunit alpha: FOB21_12760; acetyl-CoA carboxylase carboxyl transferase subunit beta: FOB21_06840; acetyl-CoA carboxylase biotin carboxyl carrier protein: accB (FOB21_01190).
2. Malonyl-CoA => Malonyl-[acyl-carrier protein]. Malonyl-CoA + Acyl-carrier protein <=> CoA + Malonyl-[acyl-carrier protein] (R01626, EC 2.3.1.39). Catalysed by [acyl-carrier-protein] S-malonyltransferase: fabD (FOB21_13260).
3. From the substrate of step 1: Acetyl-CoA => Acetyl-[acyl-carrier protein]. Reaction R01624. No gene is listed for this step.
4. Acetyl-[acyl-carrier protein] + Malonyl-[acyl-carrier protein] => Acetoacetyl-[acp]. Reaction R04355 (FOB21_13310), as in step 1 of reaction sequence 1.

Further reactions:
  Hexadecanoic acid => Palmitoyl-CoA. ATP + Hexadecanoic acid + CoA <=> AMP + Palmitoyl-CoA + Diphosphate (R01280, EC 6.2.1.3). Catalysed by long-chain-fatty-acid---CoA ligase: FOB21_01480, FOB21_08570, FOB21_01330.
  Acyl-[acyl-carrier protein] + Malonyl-[acyl-carrier protein] => 3-Oxoacyl-[acyl-carrier protein]. Acyl-[acyl-carrier protein] + Malonyl-[acyl-carrier protein] <=> 3-Oxoacyl-[acyl-carrier protein] + CO2 + Acyl-carrier protein (R02768, EC 2.3.1.41). Catalysed by 3-oxoacyl-[acyl-carrier-protein] synthase I: FOB21_13310.
  3-Oxoacyl-[acyl-carrier protein] <=> (3R)-3-Hydroxyacyl-[acyl-carrier protein]. (3R)-3-Hydroxyacyl-[acyl-carrier protein] + NADP+ <=> 3-Oxoacyl-[acyl-carrier protein] + NADPH + H+ (R02767, EC 1.1.1.100). Catalysed by 3-oxoacyl-[acyl-carrier protein] reductase: fabG, FOB21_14610, FOB21_02920.
  (3R)-3-Hydroxyacyl-[acyl-carrier protein] <=> trans-2,3-Dehydroacyl-[acyl-carrier protein]. (3R)-3-Hydroxyacyl-[acyl-carrier protein] <=> trans-2,3-Dehydroacyl-[acyl-carrier protein] + H2O (R10208, EC 4.2.1.59). Catalysed by 3-hydroxyacyl-[acyl-carrier-protein] dehydratase: fabZ.
  trans-2,3-Dehydroacyl-[acyl-carrier protein] <=> Acyl-[acyl-carrier protein]. Acyl-[acyl-carrier protein] + NAD+ <=> trans-2,3-Dehydroacyl-[acyl-carrier protein] + NADH + H+ (R01403, EC 1.3.1.9). Catalysed by enoyl-[acyl-carrier protein] reductase I: FOB21_12250.
  trans-2,3-Dehydroacyl-[acyl-carrier protein] <=> Acyl-[acyl-carrier protein]. Acyl-[acyl-carrier protein] + NADP+ <=> trans-2,3-Dehydroacyl-[acyl-carrier protein] + NADPH + H+ (R01404, EC 1.3.1.10). Catalysed by enoyl-[acyl-carrier protein] reductase I: FOB21_12250.
  Hexadecanoyl-[acp] + Malonyl-[acyl-carrier protein] => 3-Oxostearoyl-[acp]. Hexadecanoyl-[acp] + Malonyl-[acyl-carrier protein] <=> 3-Oxostearoyl-[acp] + Acyl-carrier protein + CO2 (R07762, EC 2.3.1.41). Catalysed by 3-oxoacyl-[acyl-carrier-protein] synthase I: FOB21_13310.
  3-Oxostearoyl-[acp] <=> (3R)-3-Hydroxyoctadecanoyl-[acyl-carrier protein]. 3-Oxostearoyl-[acp] + NADPH + H+ <=> (3R)-3-Hydroxyoctadecanoyl-[acyl-carrier protein] + NADP+ (R07763, EC 1.1.1.100). Catalysed by 3-oxoacyl-[acyl-carrier protein] reductase: fabG, FOB21_14610, FOB21_02920.
  (3R)-3-Hydroxyoctadecanoyl-[acyl-carrier protein] <=> (2E)-Octadecenoyl-[acp]. (3R)-3-Hydroxyoctadecanoyl-[acyl-carrier protein] <=> (2E)-Octadecenoyl-[acp] + H2O (R07764, EC 2.3.1.-, 4.2.1.-). Catalysed by 3-hydroxyacyl-[acyl-carrier-protein] dehydratase: fabZ.
  (2E)-Octadecenoyl-[acp] <=> Octadecanoyl-[acyl-carrier protein]. (2E)-Octadecenoyl-[acp] + NADH + H+ <=> Octadecanoyl-[acyl-carrier protein] + NAD+ (R07765, EC 1.3.1.9). Catalysed by enoyl-[acyl-carrier protein] reductase I: FOB21_12250.
  Long-chain fatty acid => Long-chain acyl-CoA. ATP + Long-chain fatty acid + CoA <=> AMP + Diphosphate + Long-chain acyl-CoA (R00390, EC 6.2.1.3). Catalysed by long-chain-fatty-acid---CoA ligase: FOB21_01480, FOB21_08570, FOB21_01330.

Other genes on the map:
  acpP (FOB21_13270): acyl carrier protein [K02078]

Name of this pathway: Fatty acid biosynthesis - Acinetobacter lwoffii
KEGG pathway alw00061
Class: Metabolism > Lipid metabolism

Modules complete in this genome:
  beta-Oxidation, acyl-CoA synthesis (M00086)
  Fatty acid biosynthesis, elongation (M00083)
